Organism: Phascolarctos cinereus. Proteins placed by automatic annotation (unreviewed entries).

Member: protein-synthesizing GTPase (EC 3.6.5.3). Genes: GFM1 (A0A6P5KHS3)
  GTP + H2O = GDP + phosphate + H(+) [RHEA:19669]

Pathway: polypeptide chain elongation (protein biosynthesis) in Phascolarctos cinereus.
